MapMan bin: Nutrient uptake > sulfur assimilation > sulfate assimilation > ATP sulfurylase (APS)
Species: Ceratophyllum demersum
Database: MapMan bin assignment (PLAZA 5.0)
Identifier: 25.2.1.1
Parent bin: Nutrient uptake > sulfur assimilation > sulfate assimilation

Genes assigned to this bin (2):
- CDE10G0252
- CDE10G0557
